(R)-mevalonate biosynthesis in Pneumocystis carinii B80

Class: Metabolic intermediate biosynthesis. Proteins placed by automatic annotation (unreviewed entries).

Sub-pathway: (R)-mevalonate from acetyl-CoA
Step 3 of 3: hydroxymethylglutaryl-CoA reductase (NADPH) (EC 1.1.1.34). Genes: T552_02779 (A0A0W4ZEL2)
  (R)-mevalonate + 2 NADP(+) + CoA = (3S)-3-hydroxy-3-methylglutaryl-CoA + 2 NADPH + 2 H(+) [RHEA:15989]
